Thiamine diphosphate biosynthesis in Adhaeribacter aerolatus

Class: Cofactor biosynthesis. Proteins placed by automatic annotation (unreviewed entries).

Sub-pathway: thiamine phosphate from 4-amino-2-methyl-5-diphosphomethylpyrimidine and 4-methyl-5-(2-phosphoethyl)-thiazole
Step 1 of 1: thiamine phosphate synthase (EC 2.5.1.3). Genes: thiE (AAE02nite_51280, A0A512B677)
  4-methyl-5-(2-phosphooxyethyl)-thiazole + 4-amino-2-methyl-5-(diphosphooxymethyl)pyrimidine + H(+) = thiamine phosphate + diphosphate [RHEA:22328]
  2-(2-carboxy-4-methylthiazol-5-yl)ethyl phosphate + 4-amino-2-methyl-5-(diphosphooxymethyl)pyrimidine + 2 H(+) = thiamine phosphate + CO2 + diphosphate [RHEA:47848]
  2-[(2R,5Z)-2-carboxy-4-methylthiazol-5(2H)-ylidene]ethyl phosphate + 4-amino-2-methyl-5-(diphosphooxymethyl)pyrimidine + 2 H(+) = thiamine phosphate + CO2 + diphosphate [RHEA:47844]

Sub-pathway: thiamine diphosphate from thiamine phosphate
Step 1 of 1: thiamine-phosphate kinase (EC 2.7.4.16). Genes: thiL (AAE02nite_09400, A0A512AU88)
  thiamine phosphate + ATP = thiamine diphosphate + ADP [RHEA:15913]

Not placed at a step:
Member: phosphomethylpyrimidine synthase (EC 4.1.99.17). Genes: thiC (AAE02nite_21250, A0A512AXL6)
  5-amino-1-(5-phospho-beta-D-ribosyl)imidazole + S-adenosyl-L-methionine = 4-amino-2-methyl-5-(phosphooxymethyl)pyrimidine + CO + 5'-deoxyadenosine + formate + L-methionine + 3 H(+) [RHEA:24840]
Member: thiazole synthase (EC 2.8.1.10). Genes: thiG (AAE02nite_51290, A0A512B680)
  [ThiS sulfur-carrier protein]-C-terminal-Gly-aminoethanethioate + 2-iminoacetate + 1-deoxy-D-xylulose 5-phosphate = [ThiS sulfur-carrier protein]-C-terminal Gly-Gly + 2-[(2R,5Z)-2-carboxy-4-methylthiazol-5(2H)-ylidene]ethyl phosphate + 2 H2O + H(+) [RHEA:26297]
